Glycosylphosphatidylinositol-anchor biosynthesis in Penicillium coprophilum

Class: Glycolipid biosynthesis. Proteins placed by automatic annotation (unreviewed entries).

Other members. Genes: PENCOP_c014G04480 (A0A1V6UA22), PENCOP_c008G00604 (A0A1V6UJ13), PENCOP_c008G02095 (A0A1V6UJQ5), PENCOP_c008G01526 (A0A1V6UJR2), PENCOP_c007G01227 (A0A1V6ULD0), PENCOP_c007G03750 (A0A1V6ULD1), PENCOP_c006G00656 (A0A1V6UN02), PENCOP_c005G03328 (A0A1V6US06), PENCOP_c004G00435 (A0A1V6UVG0), PENCOP_c003G06267 (A0A1V6UXA8), PENCOP_c003G01644 (A0A1V6UZ74), PENCOP_c002G05465 (A0A1V6V2N7), PENCOP_c001G01755 (A0A1V6V817), PENCOP_c001G05624 (A0A1V6V8K4), PENCOP_c001G03295 (A0A1V6VAF1)
